EMBL GEMs Roseivirga spongicola UST030701 084: Starch metabolism
Organism: Roseivirga spongicola UST030701 084
3 reactions and 2 genes.
The model file names no subsystems; reactions are grouped by the subsystem or pathway that their identifiers have in BiGG, VMH, KEGG or MetaCyc, so a group may be only a fragment of its pathway.

1. Starch hydrolysis by alpha-1,4-amylase and alpha-1,6 pullulanase (AMYe)
   499 H2O + Starch n=1200 repeat units (300 repeat units amylose, 900 repeat units amylopectin, corresponds to potatoe starch) -> 100 D-Glucose + 100 Maltose + 300 Maltotriose  (extracellular space)
   Genes: WP_068222196.1 and WP_068224258.1

2. Amylose hydrolysis by alpha-1,4-amylase (AMYLe)
   199 H2O + Amylose (n=300 repeat units, alpha-1,4-glc) -> 100 D-Glucose + 100 Maltose  (extracellular space)
   Genes: WP_068222196.1

3. Pullulane hydrolysis by alpha-1,6 pullulanase and ? (PULLe)
   399 H2O + Pullulan (n=1200 repeat units, alpha-1,4 and alph-1,6 bounds) -> 400 Maltotriose  (extracellular space)
   Genes: WP_068224258.1